Menaquinone biosynthesis in Bifidobacterium boum

Class: Quinol/quinone metabolism. Proteins placed by automatic annotation (unreviewed entries).

Sub-pathway: menaquinol from 1,4-dihydroxy-2-naphthoate
Step 1 of 2: 1,4-dihydroxy-2-naphthoate polyprenyltransferase (EC 2.5.1.74). Genes: menA (BBOU_1443, A0A086ZIK2)
  an all-trans-polyprenyl diphosphate + 1,4-dihydroxy-2-naphthoate + H(+) = a 2-demethylmenaquinol + CO2 + diphosphate [RHEA:26478]
